Organism: Vibrio ouci. Proteins placed by automatic annotation (unreviewed entries).

Sub-pathway: sirohydrochlorin from precorrin-2
Step 1 of 1: precorrin-2 dehydrogenase (EC 1.3.1.76). Genes: ELS82_20580 (A0A4Y8WAB3)
  precorrin-2 + NAD(+) = sirohydrochlorin + NADH + 2 H(+) [RHEA:15613]

Not placed at a step:
Other members. Genes: cobA (ELS82_06805, A0A4Y8WHS6), cobA (ELS82_05445, A0A4Y8WIJ4), cobA (ELS82_03935, A0A4Y8WJK7)

Pathway: siroheme biosynthesis (porphyrin-containing compound metabolism) in Vibrio ouci.
